One subsystem of Gut microbiome atlas model msp_0994, a genome-scale metabolic model of Selenomonadaceae bacterium UBA2829 (metagenomic species pangenome msp_0994): 17 reactions.
The model file names no subsystems; reactions are grouped by the subsystem or pathway that their identifiers have in BiGG, VMH, KEGG or MetaCyc, so a group may be only a fragment of its pathway.

1. beta-D-Glucoside glucohydrolase, EC 3.2.1.21
   H2O + CELB => 2 beta-D-Glucose  (cytosol)

2. 1,4-beta-D-Glucan glucohydrolase, EC 3.2.1.74, 3.2.1.21
   H2O + CELB => 2 D-Glucose  (cytosol)

3. Amylomaltase (maltotriose), EC 2.4.1.25
   Maltose + Amylotriose <=> D-Glucose + Maltotetraose  (cytosol)

4. Amylomaltase (maltotetraose), EC 2.4.1.25
   Maltose + Maltotetraose <=> D-Glucose + Maltopentaose  (cytosol)

5. Amylomaltase (maltopentaose), EC 2.4.1.25
   Maltose + Maltopentaose <=> D-Glucose + Maltohexaose  (cytosol)

6. Protein-N(pai)-phosphohistidine:sugar N(pai)-phosphotransferase, EC 2.7.1.69
   H+ + Sucrose + Protein N-pros-phosphohistidine => 6-Phosphosucrose + Protein histidine  (cytosol)

7. Sucrose 6-phosphate fructohydrolase, EC 3.2.1.26
   H2O + 6-Phosphosucrose => D-glucose-6-phosphate + D-Fructose  (cytosol)

8. 1,4-alpha-D-Glucan:orthophosphate alpha-D-glucosyltransferase, EC 2.4.1.1
   Phosphate + H+ + Starch <=> Glucose-1-phosphate + Amylose  (cytosol)

9. ATP:alpha-D-glucose-1-phosphate adenyltransferase, EC 2.7.7.27
   ATP + Glucose-1-phosphate <=> PPi + ADPglucose  (cytosol)

10. Cyclomaltodextrin dextrin-hydrolase (decyclizing), EC 3.2.1.54
   H2O + Cyclomaltodextrin => Maltodextrin  (cytosol)

11. D-Glucoside glucohydrolase, EC 3.2.1.21
   H2O + D-Glucoside => D-Glucose + ROH  (cytosol)

12. rxn11965, EC 2.7.1.69
   H+ + TRHL + Protein N-pros-phosphohistidine => Trehalose 6-phosphate + Protein histidine  (cytosol)

13. alpha,alpha-Trehalose-6-phosphate phosphoglucohydrolase, EC 3.2.1.122, 3.2.1.93
   H2O + Trehalose 6-phosphate => D-Glucose + D-glucose-6-phosphate  (cytosol)

14. 1,4-alpha-D-Glucan maltohydrolase, EC 3.2.1.2
   Starch => 4 D-Glucose + Maltose  (cytosol)

15. alpha-D-Glucoside glucohydrolase, EC 3.2.1.20
   H2O + Maltose => 2 D-Glucose  (cytosol)

16. Protein-N(pai)-phosphohistidine:sugar N(pai)-phosphotransferase, EC 2.7.1.69
   H+ + Maltose + Protein N-pros-phosphohistidine => maltose-6-phosphate + Protein histidine  (cytosol)

17. Maltose-6'-phosphate 6-phosphoglucohydrolase, EC 3.2.1.122
   H2O + maltose-6-phosphate => D-Glucose + D-glucose-6-phosphate  (cytosol)

Subsystem: Starch and sucrose metabolism